Organism: Zoysia japonica ssp. nagirizaki
Source: MapMan bin assignment (PLAZA 5.0)

Genes assigned to this bin (2):
- Zjn_sc00050.1.g00880.1.sm.mkhc
- Zjn_sc00122.1.g00400.1.sm.mkhc

MapMan bin: Photosynthesis > calvin cycle > triosephosphate isomerase
Identifier: 1.2.4
Parent bin: Photosynthesis > calvin cycle
